AMP biosynthesis via de novo pathway in Fischerella muscicola CCMEE 5323

Class: Purine metabolism. Proteins placed by automatic annotation (unreviewed entries).

Sub-pathway: AMP from IMP
Step 1 of 2: adenylosuccinate synthase (EC 6.3.4.4). Genes: purA (CEN44_14850, A0A2N6K1N7)
  IMP + L-aspartate + GTP = N(6)-(1,2-dicarboxyethyl)-AMP + GDP + phosphate + 2 H(+) [RHEA:15753]
Step 2 of 2: adenylosuccinate lyase (EC 4.3.2.2). Genes: CEN44_00075 (A0A2N6K9H3)
  (2S)-2-[5-amino-1-(5-phospho-beta-D-ribosyl)imidazole-4-carboxamido]succinate = 5-amino-1-(5-phospho-beta-D-ribosyl)imidazole-4-carboxamide + fumarate [RHEA:23920]
  N(6)-(1,2-dicarboxyethyl)-AMP = fumarate + AMP [RHEA:16853]
